Glycolysis in Mycoplasma marinum

Class: Carbohydrate degradation. Proteins placed by automatic annotation (unreviewed entries).

Sub-pathway: D-glyceraldehyde 3-phosphate and glycerone phosphate from D-glucose
Step 2 of 4: glucose-6-phosphate isomerase (EC 5.3.1.9). Genes: pgi (C4B24_03560, A0A4R0XR89)
  alpha-D-glucose 6-phosphate = beta-D-fructose 6-phosphate [RHEA:11816]
Step 3 of 4: 6-phosphofructokinase (EC 2.7.1.11). Genes: pfkA (C4B24_01360, A0A4V2NI79)
  beta-D-fructose 6-phosphate + ATP = beta-D-fructose 1,6-bisphosphate + ADP + H(+) [RHEA:16109]

Sub-pathway: D-glyceraldehyde 3-phosphate from glycerone phosphate
Step 1 of 1: triose-phosphate isomerase (EC 5.3.1.1). Genes: tpiA (C4B24_00020, A0A4R0XVZ9)
  D-glyceraldehyde 3-phosphate = dihydroxyacetone phosphate [RHEA:18585]

Sub-pathway: pyruvate from D-glyceraldehyde 3-phosphate
Step 2 of 5: phosphoglycerate kinase (EC 2.7.2.3). Genes: pgk (C4B24_00050, A0A4R0XSX4)
  (2R)-3-phosphoglycerate + ATP = (2R)-3-phospho-glyceroyl phosphate + ADP [RHEA:14801]
Step 3 of 5: phosphoglycerate mutase (2,3-diphosphoglycerate-dependent) (EC 5.4.2.11); phosphoglycerate mutase (2,3-diphosphoglycerate-independent) (EC 5.4.2.12). Genes: gpmI (C4B24_00015, A0A4V2NI93)
  (2R)-2-phosphoglycerate = (2R)-3-phosphoglycerate [RHEA:15901]
Step 4 of 5: phosphopyruvate hydratase (EC 4.2.1.11). Genes: eno (C4B24_04130, A0A4R0XJ98)
  (2R)-2-phosphoglycerate = phosphoenolpyruvate + H2O [RHEA:10164]
Step 5 of 5: pyruvate kinase (EC 2.7.1.40). Genes: pyk (C4B24_01355, A0A4R0XVB5)
  pyruvate + ATP = phosphoenolpyruvate + ADP + H(+) [RHEA:18157]
